CTP biosynthesis via de novo pathway in Treponema bryantii

Class: Pyrimidine metabolism. Proteins placed by automatic annotation (unreviewed entries).

Sub-pathway: UDP from UMP (UMPK route)
Step 1 of 1: UMP kinase (EC 2.7.4.22). Genes: SAMN04487977_102163 (A0A1H9CFV5), SAMN04487775_10671 (A0A1I3L6X3)
  UMP + ATP = UDP + ADP [RHEA:24400]

Sub-pathway: CTP from UDP
Step 2 of 2: CTP synthase (glutamine hydrolyzing) (EC 6.3.4.2). Genes: pyrG (SAMN04487977_1127, A0A1H9JAC2), pyrG (SAMN04487775_101372, A0A1I3I6V5)
  UTP + L-glutamine + ATP + H2O = CTP + L-glutamate + ADP + phosphate + 2 H(+) [RHEA:26426]
  L-glutamine + H2O = L-glutamate + NH4(+) [RHEA:15889]
  UTP + NH4(+) + ATP = CTP + ADP + phosphate + 2 H(+) [RHEA:16597]
